Pentose phosphate pathway in Channa argus

Class: Carbohydrate degradation. Proteins placed by automatic annotation (unreviewed entries).

Sub-pathway: D-glyceraldehyde 3-phosphate and beta-D-fructose 6-phosphate from D-ribose 5-phosphate and D-xylulose 5-phosphate (non-oxidative stage)
Step 2 of 3: transaldolase (EC 2.2.1.2). Genes: EXN66_Car002369 (A0A6G1P8X6)
  D-sedoheptulose 7-phosphate + D-glyceraldehyde 3-phosphate = D-erythrose 4-phosphate + beta-D-fructose 6-phosphate [RHEA:17053]

Sub-pathway: D-ribulose 5-phosphate from D-glucose 6-phosphate (oxidative stage)
Step 1 of 3: glucose-6-phosphate dehydrogenase (NADP(+)) (EC 1.1.1.49); glucose-6-phosphate dehydrogenase [NAD(P)(+)] (EC 1.1.1.363). Genes: EXN66_Car012794 (A0A6G1Q3Y8)
  D-glucose 6-phosphate + NADP(+) = 6-phospho-D-glucono-1,5-lactone + NADPH + H(+) [RHEA:15841]
Step 3 of 3: phosphogluconate dehydrogenase (NADP(+)-dependent, decarboxylating) (EC 1.1.1.44). Genes: EXN66_Car012445 (A0A6G1Q2N8)
  6-phospho-D-gluconate + NADP(+) = D-ribulose 5-phosphate + CO2 + NADPH [RHEA:10116]

Not placed at a step:
Other members. Genes: EXN66_Car005641 (A0A6G1PIC2), EXN66_Car016485 (A0A6G1QE89)
